Nitrogen metabolism in Tenacibaculum dicentrarchi AY7486TD
Subsystem of EMBL GEMs Tenacibaculum dicentrarchi AY7486TD, a genome-scale metabolic model of Tenacibaculum dicentrarchi AY7486TD. It holds 8 reactions and 3 genes.
The model file names no subsystems; reactions are grouped by the subsystem or pathway that their identifiers have in BiGG, VMH, KEGG or MetaCyc, so a group may be only a fragment of its pathway.

1. 4-(2-Aminoethyl)-1,2-benzenediol:oxygen oxidoreductase(deaminating)(flavin-containing), EC 1.4.99.4
   Dopamine + H2O + O2 → 3,4-Dihydroxyphenylacetaldehyde + Hydrogen peroxide + Ammonium  (periplasm)

2. GLYCL 2, EC 2.1.2.10
   CO2 + 5,10-Methylenetetrahydrofolate + NADH + Ammonium → Glycine + NAD+ + 5,6,7,8-Tetrahydrofolate  (cytosol)
   Genes: WP_058884807.1

3. Carboxylic acid dissociation
   CO2 + H2O ⇌ Carbonic acid  (cytosol)
   Genes: WP_058886116.1

4. Nitrate reductase (Ubiquinol-8)
   Ubiquinol-8 [cytosol] + Nitrate [periplasm] → Ubiquinone-8 [cytosol] + H2O [periplasm] + Nitrite [periplasm]

5. Nitrite Reductase (Ubiquinole-8, periplasm)
   3 Ubiquinol-8 [cytosol] + 2 H+ [periplasm] + Nitrite [periplasm] → 3 Ubiquinone-8 [cytosol] + 2 H2O [periplasm] + Ammonium [periplasm]

6. Nitric oxide dioxygenase, EC 1.14.12.17
   NADH + 2 Nitric oxide + 2 O2 → H+ + NAD+ + 2 Nitrate  (cytosol)
   Genes: WP_058885559.1

7. Nitrate reductase (Cytochrome c) periplasmic
   4 H+ [cytosol] + Nitrate [cytosol] + 2 Ferrocytochrome C [cytosol] → H2O [cytosol] + Nitrite [cytosol] + 2 H+ [periplasm] + 2 Ferricytochrome c [cytosol]

8. Nitric oxide dioxygenase, EC 1.14.12.17
   NADPH + 2 Nitric oxide + 2 O2 → H+ + NADP+ + 2 Nitrate  (cytosol)
   Genes: WP_058885559.1

Genes: WP_058884807.1, WP_058886116.1, WP_058885559.1